# Amino sugar and nucleotide sugar metabolism - Formicincola oecophyllae
KEGG pathway swf00520
Organism: Formicincola oecophyllae (Prokaryotes > Bacteria > Alphaproteobacteria > Formicincola)
Derived from the reference map by orthology, which does not show that the pathway is active here.
Class: Metabolism > Glycan biosynthesis and metabolism

UDP-MurNAc biosynthesis, Fru-6P => UDP-MurNAc (module M00995, complete in this genome):
1) D-Fructose 6-phosphate => D-Glucosamine 6-phosphate. L-Glutamine + D-Fructose 6-phosphate <=> L-Glutamate + D-Glucosamine 6-phosphate (R00768, EC 2.6.1.16). Catalysed by glutamine---fructose-6-phosphate transaminase (isomerizing): glmS (E3E12_08445).
2) D-Glucosamine 6-phosphate <=> alpha-D-Glucosamine 1-phosphate. alpha-D-Glucosamine 1-phosphate <=> D-Glucosamine 6-phosphate (R02060, EC 5.4.2.10). Catalysed by phosphoglucosamine mutase: E3E12_05825.
3) alpha-D-Glucosamine 1-phosphate => N-Acetyl-alpha-D-glucosamine 1-phosphate. Acetyl-CoA + alpha-D-Glucosamine 1-phosphate <=> CoA + N-Acetyl-alpha-D-glucosamine 1-phosphate (R05332, EC 2.3.1.157). Catalysed by bifunctional UDP-N-acetylglucosamine pyrophosphorylase / glucosamine-1-phosphate N-acetyltransferase: glmU (E3E12_08450).
4) N-Acetyl-alpha-D-glucosamine 1-phosphate => UDP-N-acetyl-alpha-D-glucosamine. UTP + N-Acetyl-alpha-D-glucosamine 1-phosphate <=> Diphosphate + UDP-N-acetyl-alpha-D-glucosamine (R00416, EC 2.7.7.23). Catalysed by bifunctional UDP-N-acetylglucosamine pyrophosphorylase / glucosamine-1-phosphate N-acetyltransferase: glmU.
5) UDP-N-acetyl-alpha-D-glucosamine => UDP-N-acetyl-3-(1-carboxyvinyl)-D-glucosamine. Phosphoenolpyruvate + UDP-N-acetyl-alpha-D-glucosamine <=> UDP-N-acetyl-3-(1-carboxyvinyl)-D-glucosamine + Orthophosphate (R00660, EC 2.5.1.7). Catalysed by UDP-N-acetylglucosamine 1-carboxyvinyltransferase: murA (E3E12_02785).
6) UDP-N-acetyl-3-(1-carboxyvinyl)-D-glucosamine => UDP-N-acetylmuramate. UDP-N-acetylmuramate + NAD+ <=> UDP-N-acetyl-3-(1-carboxyvinyl)-D-glucosamine + NADH + H+ (R03191, EC 1.3.1.98). Catalysed by UDP-N-acetylmuramate dehydrogenase: murB (E3E12_01025). Alternatively: UDP-N-acetylmuramate + NADP+ <=> UDP-N-acetyl-3-(1-carboxyvinyl)-D-glucosamine + NADPH + H+ (R03192, EC 1.3.1.98). Catalysed by UDP-N-acetylmuramate dehydrogenase: murB.

GDP-Man biosynthesis, Fru-6P => GDP-Man (module M01000, complete in this genome):
1) D-Fructose 6-phosphate <=> D-Mannose 6-phosphate. D-Mannose 6-phosphate <=> D-Fructose 6-phosphate (R00772, EC 5.3.1.8). Catalysed by mannose-1-phosphate guanylyltransferase / mannose-6-phosphate isomerase: E3E12_03450.
2) D-Mannose 6-phosphate <=> D-Mannose 1-phosphate (R01818, EC 5.4.2.8). Catalysed by phosphomannomutase: E3E12_00615, E3E12_03455.
3) D-Mannose 1-phosphate <=> GDP-mannose. GTP + D-Mannose 1-phosphate <=> Diphosphate + GDP-mannose (R00885, EC 2.7.7.13). Catalysed by mannose-1-phosphate guanylyltransferase / mannose-6-phosphate isomerase: E3E12_03450.

UDP-Glc biosynthesis, Glc => UDP-Glc (module M00549, partly present):
1) alpha-D-Glucose => alpha-D-Glucose 6-phosphate. ATP + alpha-D-Glucose <=> ADP + alpha-D-Glucose 6-phosphate (R01786, EC 2.7.1.2). Catalysed by glucokinase: glk (E3E12_08050).
2) alpha-D-Glucose 6-phosphate <=> D-Glucose 1-phosphate. Reaction R00959. No gene is listed for this step.
3) D-Glucose 1-phosphate <=> UDP-glucose. UTP + D-Glucose 1-phosphate <=> Diphosphate + UDP-glucose (R00289, EC 2.7.7.9). Catalysed by UTP--glucose-1-phosphate uridylyltransferase: galU (E3E12_00620).

Further reactions:
  UDP-glucose => UDP-glucuronate. UDP-glucose + H2O + 2 NAD+ <=> UDP-glucuronate + 2 NADH + 2 H+ (R00286, EC 1.1.1.22). Catalysed by UDPglucose 6-dehydrogenase: E3E12_04525.
  UDP-glucose <=> UDP-alpha-D-galactose (R00291, EC 5.1.3.2). Catalysed by UDP-glucose 4-epimerase: galE (E3E12_04625).
  alpha-D-Glucose 6-phosphate <=> beta-D-Fructose 6-phosphate (R02740, EC 5.3.1.9). Catalysed by glucose-6-phosphate isomerase: E3E12_05860.
  alpha-D-Glucose 6-phosphate <=> D-Fructose 6-phosphate (R13199, EC 5.3.1.9). Catalysed by glucose-6-phosphate isomerase: E3E12_05860.

Compounds on the reference map, across all species:
UDP-glucose; D-Glucose; UDP-N-acetyl-alpha-D-glucosamine; UDP-alpha-D-galactose; D-Fructose 6-phosphate; D-Fructose; GDP-mannose; D-Glucose 1-phosphate; N-Acetyl-D-glucosamine; D-Mannose; UDP-glucuronate; D-Xylose; UDP-D-xylose; D-Glucuronate; UDP-N-acetyl-D-galactosamine; D-Arabinose; L-Arabinose; alpha-D-Glucose; D-Mannose 6-phosphate; GDP-L-fucose; D-Glucosamine; D-Galacturonate; D-Glucosamine 6-phosphate; N-Acetyl-D-glucosamine 6-phosphate; GDP-glucose; alpha-D-Galactose 1-phosphate; Chitin; ADP-glucose; CDP-glucose; UDP-D-galacturonate; D-Mannose 1-phosphate; N-Acetyl-D-mannosamine; alpha-D-Glucose 6-phosphate; Pectin; Chitosan; dTDP-glucose; UDP-L-arabinose; GDP-D-mannuronate; alpha-D-Galactose; L-Fucose; UDP-N-acetylmuramate; N-Acetyl-D-galactosamine; UDP-N-acetyl-D-mannosamine; UDP-apiose; Chitobiose; D-Galactosamine; GDP-L-galactose; 1,4-beta-D-Xylan; Arabinan; N-Acetylmuramate; L-Fucose 1-phosphate; UDP-alpha-D-galactofuranose; alpha-D-Xylose 1-phosphate; beta-L-Arabinose 1-phosphate; 1-Phospho-alpha-D-galacturonate; N-Acetyl-D-mannosamine 6-phosphate; N-Acetyl-alpha-D-glucosamine 1-phosphate; UDP-N-acetyl-3-(1-carboxyvinyl)-D-glucosamine; D-Glucuronate 1-phosphate; D-Glucosaminide; alpha-D-Glucosamine 1-phosphate; N-Acetyl-D-galactosamine 6-phosphate; D-Galactosamine 6-phosphate; UDP-6-sulfoquinovose; GDP-L-gulose; alpha-D-Arabinopyranose 1-phosphate; N-Acetylmuramic acid 6-phosphate; GDP-D-arabinopyranose; N-Acetyl-alpha-D-galactosamine 1-phosphate; UDP-L-arabinofuranose; 1,6-Anhydro-N-acetyl-beta-muramate; N-Acetylmuramic acid alpha-1-phosphate; alpha-D-Galactosamine 1-phosphate

Modules complete in this genome:
  UDP-GlcNAc biosynthesis, prokaryotes, Fru-6P => UDP-GlcNAc (M00909)
  UDP-MurNAc biosynthesis, Fru-6P => UDP-MurNAc (M00995)
  GDP-Man biosynthesis, Fru-6P => GDP-Man (M01000)

Related pathways:
  Glycolysis / Gluconeogenesis; Pentose and glucuronate interconversions; Fructose and mannose metabolism; Galactose metabolism; Starch and sucrose metabolism; Streptomycin biosynthesis; Lipopolysaccharide biosynthesis; Biosynthesis of various nucleotide sugars; Peptidoglycan biosynthesis
